Organism: Punica granatum
Source: MapMan bin assignment (PLAZA 5.0)

Proteome (116):
PGR003G0007, PGR004G0117, PGR004G0176, PGR004G0185, PGR004G0342, PGR004G1532, PGR004G1686, PGR004G2392, PGR031G0373, PGR031G0594, PGR031G0634, PGR031G1047, PGR031G1273, PGR031G1287, PGR031G1362, PGR031G1428, PGR031G1786, PGR031G1938, PGR031G2214, PGR031G2564, PGR031G2701, PGR031G3726, PGR031G3896, PGR042G0196, PGR042G0229,
PGR042G0348, PGR042G0464, PGR042G0704, PGR042G1016, PGR042G1314, PGR042G1325, PGR042G1434, PGR042G1504, PGR042G1818, PGR042G1937, PGR042G2455, PGR042G2809, PGR044G0278, PGR044G0407, PGR044G0415, PGR044G0611, PGR044G0739, PGR044G1068, PGR044G1197, PGR044G1579, PGR044G1642, PGR044G2148, PGR044G2409, PGR044G2506, PGR044G2573,
PGR044G2609, PGR044G2628, PGR044G2704, PGR083G0356, PGR083G0712, PGR083G1029, PGR083G1154, PGR083G1504, PGR083G1954, PGR083G1977, PGR086G0001, PGR102G0362, PGR102G0421, PGR102G0651, PGR102G0724, PGR102G0740, PGR102G0763, PGR102G1151, PGR102G1384, PGR102G1417, PGR102G1637, PGR102G1823, PGR102G1854, PGR102G1967, PGR102G2004,
PGR102G2272, PGR102G2829, PGR102G2854, PGR102G2880, PGR102G3243, PGR109G0003, PGR109G0004, PGR119G0410, PGR119G0917, PGR119G1143, PGR119G1511, PGR119G1520, PGR119G2280, PGR119G2360, PGR119G2391, PGR119G2406, PGR142G0236, PGR142G0271, PGR142G0292, PGR142G0560, PGR142G0715, PGR142G1205, PGR142G1485, PGR142G1734, PGR142G1738,
PGR142G2038, PGR142G2281, PGR142G2329, PGR142G2435, PGR142G2578, PGR142G2672, PGR142G2728, PGR142G2934, PGR142G2949, PGR142G3242, PGR142G3282, PGR142G3577, PGR142G3787, PGR142G3975, PGR142G4028, PGR142G4251

Processome (39):
PGR004G2105, PGR083G1795, PGR142G4346, PGR004G1298, PGR102G0554, PGR042G0619, PGR102G0507, PGR044G2123, PGR102G2314, PGR142G4195, PGR044G1552, PGR142G4046, PGR102G2847, PGR142G2553, PGR031G0721, PGR031G2565, PGR142G3590, PGR142G4097, PGR119G1195, PGR119G1688, PGR142G2793, PGR042G3296, PGR044G2213, PGR042G0045, PGR004G1748,
PGR083G1781, PGR119G1622, PGR044G2668, PGR142G4032, PGR004G1465, PGR031G1323, PGR044G0523, PGR031G1688, PGR119G1947, PGR004G0793, PGR142G0804, PGR083G2085, PGR031G3608, PGR119G0499

MapMan bin: Protein biosynthesis > ribosome biogenesis > large ribosomal subunit (LSU)
Identifier: 17.1.2
Parent bin: Protein biosynthesis > ribosome biogenesis
Child terms with annotated genes: Protein biosynthesis > ribosome biogenesis > large ribosomal subunit (LSU) > LSU proteome (116); Protein biosynthesis > ribosome biogenesis > large ribosomal subunit (LSU) > LSU processome (39)
